Pathway: Pantothenate and CoA biosynthesis - Pusillimonas sp. T7-7
KEGG pathway put00770
Organism: Pusillimonas sp. T7-7 (Prokaryotes > Bacteria > Betaproteobacteria > Pusillimonas)
The steps and any description are KEGG's general ones. This genome's genes are matched to them by orthology.
Only part of this genome's gene assignments is listed here.
Class: Metabolism > Metabolism of cofactors and vitamins

Coenzyme A biosynthesis, pantothenate => CoA (module M00120, complete in this genome):
1. Pantothenate => D-4'-Phosphopantothenate. ATP + Pantothenate <=> ADP + D-4'-Phosphopantothenate (R03018, EC 2.7.1.33). Catalysed by type III pantothenate kinase: PT7_3254.
2. D-4'-Phosphopantothenate => (R)-4'-Phosphopantothenoyl-L-cysteine. CTP + D-4'-Phosphopantothenate + L-Cysteine <=> CMP + Diphosphate + (R)-4'-Phosphopantothenoyl-L-cysteine (R04231, EC 6.3.2.5). Catalysed by phosphopantothenoylcysteine decarboxylase / phosphopantothenate---cysteine ligase: PT7_0714.
3. (R)-4'-Phosphopantothenoyl-L-cysteine => Pantetheine 4'-phosphate. (R)-4'-Phosphopantothenoyl-L-cysteine <=> Pantetheine 4'-phosphate + CO2 (R03269, EC 4.1.1.36). Catalysed by phosphopantothenoylcysteine decarboxylase / phosphopantothenate---cysteine ligase: PT7_0714.
4. Pantetheine 4'-phosphate <=> Dephospho-CoA. ATP + Pantetheine 4'-phosphate <=> Diphosphate + Dephospho-CoA (R03035, EC 2.7.7.3). Catalysed by pantetheine-phosphate adenylyltransferase: PT7_3622.
5. Dephospho-CoA => CoA. ATP + Dephospho-CoA <=> ADP + CoA (R00130, EC 2.7.1.24). Catalysed by dephospho-CoA kinase: PT7_3406.

Pantothenate biosynthesis, valine/L-aspartate => pantothenate (module M00119, partly present):
1. L-Valine <=> 3-Methyl-2-oxobutanoic acid. L-Valine + 2-Oxoglutarate <=> 3-Methyl-2-oxobutanoic acid + L-Glutamate (R01214, EC 2.6.1.42). Catalysed by branched-chain amino acid aminotransferase: PT7_1992.
2. 3-Methyl-2-oxobutanoic acid => 2-Dehydropantoate. 5,10-Methylenetetrahydrofolate + 3-Methyl-2-oxobutanoic acid + H2O <=> Tetrahydrofolate + 2-Dehydropantoate (R01226, EC 2.1.2.11). Catalysed by 3-methyl-2-oxobutanoate hydroxymethyltransferase: PT7_2608.
3. 2-Dehydropantoate <=> (R)-Pantoate. (R)-Pantoate + NADP+ <=> 2-Dehydropantoate + NADPH + H+ (R02472, EC 1.1.1.169). Catalysed by 2-dehydropantoate 2-reductase: PT7_1967.
4. New starting compound: L-Aspartate => beta-Alanine. Reaction R00489.
5. (R)-Pantoate + beta-Alanine => Pantothenate. ATP + (R)-Pantoate + beta-Alanine <=> AMP + Diphosphate + Pantothenate (R02473, EC 6.3.2.1). Catalysed by pantoate--beta-alanine ligase: PT7_3402.

Further reactions:
3-Aminopropanal => beta-Alanine. 3-Aminopropanal + NAD+ + H2O <=> beta-Alanine + NADH + H+ (R00904, EC 1.2.1.3). Catalysed by aldehyde dehydrogenase (NAD+): PT7_1592, PT7_3042.
CoA + Apo-[acyl-carrier protein] => Acyl-carrier protein + Adenosine 3',5'-bisphosphate. CoA + Apo-[acyl-carrier protein] <=> Adenosine 3',5'-bisphosphate + Acyl-carrier protein (R01625, EC 2.7.8.7, 2.7.8.-). Catalysed by holo-[acyl-carrier protein] synthase: PT7_1454; 4'-phosphopantetheinyl transferase: PT7_3364.
Pyruvate => (S)-2-Acetolactate. (S)-2-Acetolactate + CO2 <=> 2 Pyruvate (R00226, EC 2.2.1.6). Catalysed by acetolactate synthase I/II/III large subunit: PT7_1599, PT7_1613, PT7_1894, PT7_2038, PT7_2540, PT7_2701, PT7_3015, PT7_3601; acetolactate synthase I/III small subunit: PT7_1893.
(S)-2-Acetolactate => (R)-2,3-Dihydroxy-3-methylbutanoate. (R)-2,3-Dihydroxy-3-methylbutanoate + NADP+ <=> (S)-2-Acetolactate + NADPH + H+ (R04439, EC 1.1.1.86). Catalysed by ketol-acid reductoisomerase: PT7_1892.
5,6-Dihydrouracil => 3-Ureidopropionate. 5,6-Dihydrouracil + H2O <=> 3-Ureidopropionate (R02269, EC 3.5.2.2). Catalysed by dihydropyrimidinase: PT7_2995.
3-Ureidopropionate => beta-Alanine. 3-Ureidopropionate + H2O <=> beta-Alanine + CO2 + Ammonia (R00905, EC 3.5.1.6). Catalysed by beta-ureidopropionase / N-carbamoyl-L-amino-acid hydrolase: PT7_3197.
Pantetheine => Pantetheine 4'-phosphate. ATP + Pantetheine <=> ADP + Pantetheine 4'-phosphate (R02971, EC 2.7.1.33). Catalysed by type III pantothenate kinase: PT7_3254.
N-((R)-Pantothenoyl)-L-cysteine => (R)-4'-Phosphopantothenoyl-L-cysteine. ATP + N-((R)-Pantothenoyl)-L-cysteine <=> ADP + (R)-4'-Phosphopantothenoyl-L-cysteine (R04391, EC 2.7.1.33). Catalysed by type III pantothenate kinase: PT7_3254.

Modules complete in this genome:
Valine/isoleucine biosynthesis, pyruvate => valine / 2-oxobutanoate => isoleucine (M00019)
Coenzyme A biosynthesis, pantothenate => CoA (M00120)
